A KEGG organism pathway
Organism: Pseudopodoces humilis (Tibetan ground-tit) (Eukaryotes > Animals > Birds > Passeriformes)
Projected from a reference pathway through KEGG orthologs, so not all of it need apply to this organism.

[Genes]
  HSPA8 (102108461): heat shock cognate 71 kDa protein [K03283]
  SNW1 (102114044): SNW domain-containing protein 1 [K06063]
  PPIE (102099468): peptidyl-prolyl cis-trans isomerase E [K09564; EC 5.2.1.8]
  PPIH (102107497): peptidyl-prolyl cis-trans isomerase H [K09567; EC 5.2.1.8]
  PRPF19 (102101976): pre-mRNA-processing factor 19 [K10599; EC 2.3.2.27]
  SNRPB (102111392): small nuclear ribonucleoprotein-associated protein B' [K11086]
  SNRPD1 (102108796): small nuclear ribonucleoprotein D1 [K11087]
  SNRPD3 (102101102): small nuclear ribonucleoprotein Sm D3 [K11088]
  SNRPA (102111118): U1 small nuclear ribonucleoprotein A [K11091]
  SNRPA1 (102106233): U2 small nuclear ribonucleoprotein A' [K11092]
  102107515: U1 small nuclear ribonucleoprotein 70kDa [K11093]
  SNRPB2 (102113191): U2 small nuclear ribonucleoprotein B'' [K11094]
  SNRPC (102112201): U1 small nuclear ribonucleoprotein C [K11095]
  SNRPD2 (102114267): small nuclear ribonucleoprotein D2 [K11096]
  SNRPE (102100254): small nuclear ribonucleoprotein E [K11097]
  SNRPF (102100469): small nuclear ribonucleoprotein F [K11098]
  SNRPG (102108292): small nuclear ribonucleoprotein G [K11099]
  SART1 (102113030): U4\/U6.U5 tri-snRNP-associated protein 1 [K11984]
  LSM2 (102109389): U6 snRNA-associated Sm-like protein LSm2 [K12621]
  LSM3 (102107832): U6 snRNA-associated Sm-like protein LSm3 isoform X3 [K12622]
  LSM4 (102104124): U6 snRNA-associated Sm-like protein LSm4 [K12623]
  LSM5 (102111655): U6 snRNA-associated Sm-like protein LSm5 [K12624]
  LSM6 (102113193): U6 snRNA-associated Sm-like protein LSm6 [K12625]
  LSM7 (102114693): U6 snRNA-associated Sm-like protein LSm7 [K12626]
  LSM8 (102114166): LSM8 homolog, U6 small nuclear RNA associated [K12627]
  PRPF4 (102110785): U4/U6 small nuclear ribonucleoprotein PRP4 [K12662]
  PPIL1 (102106578): peptidyl-prolyl cis-trans isomerase-like 1 isoform X1 [K12733; EC 5.2.1.8]
  HNRNPA3 (102108133): heterogeneous nuclear ribonucleoprotein A3 isoform X4 [K12741]
  HNRNPA1 (102108363): heterogeneous nuclear ribonucleoprotein A1 isoform X1 [K12741]
  DDX46 (102101524): probable ATP-dependent RNA helicase DDX46 [K12811; EC 5.6.2.7]
  102100396: spliceosome RNA helicase DDX39B-like [K12812; EC 5.6.2.7]
  DHX16 (102099426): putative pre-mRNA-splicing factor ATP-dependent RNA helicase DHX16 [K12813; EC 5.6.2.6]
  DHX38 (102106336): pre-mRNA-splicing factor ATP-dependent RNA helicase PRP16 [K12815; EC 5.6.2.6]
  CDC40 (102101696): pre-mRNA-processing factor 17 [K12816]
  PRPF18 (102099341): pre-mRNA-splicing factor 18 [K12817]
  DHX8 (102106071): ATP-dependent RNA helicase DHX8 [K12818; EC 5.6.2.6]
  SLU7 (102112060): pre-mRNA-processing factor SLU7 [K12819]
  DHX15 (102112531): pre-mRNA-splicing factor ATP-dependent RNA helicase DHX15 [K12820; EC 5.6.2.6]
  PRPF40A (102110441): pre-mRNA-processing factor 40 [K12821]
  RBM25 (102110451): RNA-binding protein 25 [K12822]
  DDX5 (102102952): probable ATP-dependent RNA helicase DDX5 isoform X1 [K12823; EC 5.6.2.7]
  TCERG1 (102105009): transcription elongation regulator 1 [K12824]
  SF3A1 (102111527): splicing factor 3A subunit 1 [K12825]
  SF3A2 (102107987): splicing factor 3A subunit 2 [K12826]
  SF3A3 (102110796): splicing factor 3A subunit 3 [K12827]
  SF3B1 (102108134): splicing factor 3B subunit 1 isoform X1 [K12828]
  SF3B2 (102113409): splicing factor 3B subunit 2 [K12829]
  SF3B3 (102113504): splicing factor 3B subunit 3 [K12830]
  SF3B4 (102103888): splicing factor 3B subunit 4 [K12831]
  SF3B5 (102106416): splicing factor 3B subunit 5 [K12832]
  SF3B6 (102113862): pre-mRNA branch site protein p14 [K12833]
  PHF5A (102104660): PHD finger-like domain-containing protein 5A [K12834]
  DDX42 (102112896): ATP-dependent RNA helicase DDX42 isoform X1 [K12835; EC 5.6.2.7]
  U2AF1 (102107120): splicing factor U2AF 35 kDa subunit [K12836]
  U2AF2 (102103105): splicing factor U2AF 65 kDa subunit [K12837]
  PUF60 (102103221): poly(U)-binding-splicing factor PUF60 [K12838]
  SMNDC1 (102108383): survival of motor neuron-related-splicing factor 30 [K12839]
  RBM17 (102108913): splicing factor 45 [K12840]
  CHERP (102112089): calcium homeostasis endoplasmic reticulum protein [K12841]
  U2SURP (102110784): U2-associated protein SR140 [K12842]
  PRPF3 (102102534): U4/U6 small nuclear ribonucleoprotein PRP3 [K12843]
  102106472: U4/U6 small nuclear ribonucleoprotein PRP31 [K12844]
  SNU13 (102106194): U4/U6 small nuclear ribonucleoprotein SNU13 [K12845]
  SNRNP27 (102107085): U4/U6.U5 tri-snRNP-associated protein 3 [K12846]
  USP39 (102111414): U4/U6.U5 tri-snRNP-associated protein 2 [K12847]
  ZMAT2 (102105187): U4/U6.U5 tri-snRNP component SNU23 [K12848]
  PRPF38A (102104335): pre-mRNA-splicing factor 38A [K12849]
  PRPF38B (102110961): pre-mRNA-splicing factor 38B [K12850]
  EFTUD2 (102112092): 116 kDa U5 small nuclear ribonucleoprotein component [K12852]
  PRPF6 (102109478): pre-mRNA-processing factor 6 [K12855]
  PRPF8 (102100976): pre-mRNA-processing factor 8 [K12856]
  SNRNP40 (102105510): Prp8 binding protein [K12857]
  DDX23 (102104184): probable ATP-dependent RNA helicase DDX23 [K12858; EC 5.6.2.7]
  TXNL4A (102112431): U5 snRNP protein, DIM1 family [K12859]
  CDC5L (102099710): cell division cycle 5-like protein [K12860]
  BCAS2 (102109736): pre-mRNA-splicing factor SPF27 [K12861]
  PLRG1 (102104927): pleiotropic regulator 1 [K12862]
  CWC15 (102108305): protein CWC15 [K12863]
  CTNNBL1 (102114365): beta-catenin-like protein 1 [K12864]
  PQBP1 (102109331): polyglutamine-binding protein 1 [K12865]
  WBP11 (102107764): WW domain-binding protein 11 [K12866]
  XAB2 (102101630): pre-mRNA-splicing factor SYF1 [K12867]
  SYF2 (102109856): pre-mRNA-splicing factor SYF2 [K12868]
  CRNKL1 (102108942): crooked neck-like protein 1 [K12869]
  ISY1 (102107268): pre-mRNA-splicing factor ISY1 [K12870]
  CCDC12 (102106952): coiled-coil domain-containing protein 12 [K12871]
  RBM22 (102113254): pre-mRNA-splicing factor RBM22/SLT11 [K12872]
  BUD31 (102108393): bud site selection protein 31 [K12873]
  AQR (102102745): intron-binding protein aquarius [K12874]
  RBM8A (102104607): RNA-binding protein 8A [K12876]
  MAGOH (102106674): protein mago nashi homolog isoform X2 [K12877]
  THOC1 (102101441): THO complex subunit 1 [K12878]
  THOC2 (102101239): THO complex subunit 2 isoform X3 [K12879]
  THOC3 (102106239): THO complex subunit 3 [K12880]
  ALYREF (102105761): THO complex subunit 4 [K12881]
  NCBP1 (102108238): nuclear cap-binding protein subunit 1 [K12882]
  102099896: nuclear cap-binding protein subunit 2 [K12883]
  NCBP2 (102113009): nuclear cap-binding protein subunit 2 isoform X1 [K12883]
  HNRNPC (102099482): heterogeneous nuclear ribonucleoprotein C1/C2 [K12884]
  RBMX (102108090): heterogeneous nuclear ribonucleoprotein G [K12885]
  HNRNPK (102101157): heterogeneous nuclear ribonucleoprotein K [K12886]
  HNRNPM (102101001): heterogeneous nuclear ribonucleoprotein M [K12887]
  HNRNPU (102111174): heterogeneous nuclear ribonucleoprotein U [K12888]
  SRSF1 (102110779): serine/arginine-rich splicing factor 1 [K12890]
  SRSF2 (102108228): serine/arginine-rich splicing factor 2/8 [K12891]
  SRSF3 (102112316): serine/arginine-rich splicing factor 3 [K12892]
  102101156: serine/arginine-rich splicing factor 4/5/6 [K12893]
  SRSF4 (102104174): serine/arginine-rich splicing factor 4/5/6 [K12893]
  SRSF6 (102113526): serine/arginine-rich splicing factor 4/5/6 [K12893]
  SRSF5 (102114356): serine/arginine-rich splicing factor 4/5/6 [K12893]
  LOC102102691 (102102691): serine/arginine-rich splicing factor 7 [K12896]
  SRSF7 (102102879): serine/arginine-rich splicing factor 7 [K12896]
  TRA2B (102108827): transformer-2 protein [K12897]
  TRA2A (102112474): transformer-2 protein [K12897]
  SRSF10 (102111473): serine/arginine-rich splicing factor 10 [K12900]
  EIF4A3 (102103982): eukaryotic initiation factor 4A-III [K13025; EC 5.6.2.7]
  SF1 (102103222): splicing factor 1 [K13095]
  FUS (102106592): RNA-binding protein FUS [K13098]
  GPKOW (102112589): G patch domain and KOW motifs-containing protein [K13101]
  BUD13 (102109269): pre-mRNA-splicing factor CWC26 [K13106]
  RBMX2 (102106449): RNA-binding motif protein, X-linked 2 [K13107]
  SNIP1 (102100994): smad nuclear-interacting protein 1 [K13108]
  THOC5 (102109246): THO complex subunit 5 homolog isoform X3 [K13174]
  THOC7 (102100478): THO complex subunit 7 homolog [K13176]
  CASC3 (102112088): protein CASC3 isoform X1 [K14323]
  CWC25 (102108776): pre-mRNA-splicing factor CWC25 [K28450]
  YJU2 (102100822): splicing factor YJU2 [K28527]

This pathway is Spliceosome - Pseudopodoces humilis (Tibetan ground-tit).
KEGG pathway phi03040
Class: Genetic Information Processing > Transcription
